Protein biosynthesis > aminoacyl-tRNA synthetase activities > isoleucine-tRNA ligase
Tarenaya hassleriana, MapMan bin assignment (PLAZA 5.0)

Identifier: 17.2.11
Parent bin: Protein biosynthesis > aminoacyl-tRNA synthetase activities

Genes assigned to this bin (2):
- THA.LOC104818925
- THA.LOC104803625
